A KEGG organism pathway
Organism: Streptomyces calvus (Prokaryotes > Bacteria > Actinomycetota > Streptomyces)
The steps and any description are KEGG's general ones. This genome's genes are matched to them by orthology.

## Reaction sequence 1
Step 1: L-Aspartate => 4-Phospho-L-aspartate. ATP + L-Aspartate <=> ADP + 4-Phospho-L-aspartate (R00480, EC 2.7.2.4). Catalysed by aspartate kinase: CD934_16415.
Step 2: 4-Phospho-L-aspartate => L-Aspartate 4-semialdehyde. L-Aspartate 4-semialdehyde + Orthophosphate + NADP+ <=> 4-Phospho-L-aspartate + NADPH + H+ (R02291, EC 1.2.1.11). Catalysed by aspartate-semialdehyde dehydrogenase: CD934_16420, CD934_22085.
Step 3: L-Aspartate 4-semialdehyde => (2S,4S)-4-Hydroxy-2,3,4,5-tetrahydrodipicolinate. L-Aspartate 4-semialdehyde + Pyruvate <=> (2S,4S)-4-Hydroxy-2,3,4,5-tetrahydrodipicolinate + H2O (R10147, EC 4.3.3.7). Catalysed by 4-hydroxy-tetrahydrodipicolinate synthase: CD934_04795, dapA (CD934_08350), dapA (CD934_26065), CD934_26170.
Step 4: (2S,4S)-4-Hydroxy-2,3,4,5-tetrahydrodipicolinate => 2,3,4,5-Tetrahydrodipicolinate. 2,3,4,5-Tetrahydrodipicolinate + NAD+ + H2O <=> (2S,4S)-4-Hydroxy-2,3,4,5-tetrahydrodipicolinate + NADH + H+ (R04198, EC 1.17.1.8). Catalysed by 4-hydroxy-tetrahydrodipicolinate reductase: CD934_08375. Alternatively: 2,3,4,5-Tetrahydrodipicolinate + NADP+ + H2O <=> (2S,4S)-4-Hydroxy-2,3,4,5-tetrahydrodipicolinate + NADPH + H+ (R04199, EC 1.17.1.8). Catalysed by 4-hydroxy-tetrahydrodipicolinate reductase: CD934_08375.
Step 5: 2,3,4,5-Tetrahydrodipicolinate => N-Succinyl-2-L-amino-6-oxoheptanedioate. Succinyl-CoA + 2,3,4,5-Tetrahydrodipicolinate + H2O <=> CoA + N-Succinyl-2-L-amino-6-oxoheptanedioate (R04365, EC 2.3.1.117). Catalysed by 2,3,4,5-tetrahydropyridine-2,6-dicarboxylate N-succinyltransferase: dapD (CD934_26055).
Step 6: N-Succinyl-2-L-amino-6-oxoheptanedioate <=> N-Succinyl-LL-2,6-diaminoheptanedioate. N-Succinyl-LL-2,6-diaminoheptanedioate + 2-Oxoglutarate <=> N-Succinyl-2-L-amino-6-oxoheptanedioate + L-Glutamate (R04475, EC 2.6.1.17). Catalysed by acetylornithine/N-succinyldiaminopimelate aminotransferase: CD934_27835; N-succinyldiaminopimelate aminotransferase: CD934_16200.
Step 7: N-Succinyl-LL-2,6-diaminoheptanedioate => LL-2,6-Diaminoheptanedioate. N-Succinyl-LL-2,6-diaminoheptanedioate + H2O <=> Succinate + LL-2,6-Diaminoheptanedioate (R02734, EC 3.5.1.18). Catalysed by succinyl-diaminopimelate desuccinylase: CD934_11215.
Step 8: LL-2,6-Diaminoheptanedioate <=> meso-2,6-Diaminoheptanedioate (R02735, EC 5.1.1.7). Catalysed by diaminopimelate epimerase: CD934_08110.
Step 9: meso-2,6-Diaminoheptanedioate => L-Lysine. meso-2,6-Diaminoheptanedioate <=> L-Lysine + CO2 (R00451, EC 4.1.1.20). Catalysed by diaminopimelate decarboxylase: lysA (CD934_10335), CD934_15790, CD934_19980, CD934_30855.

## Further reactions
2-Oxoadipate <=> L-2-Aminoadipate. L-2-Aminoadipate + 2-Oxoglutarate <=> 2-Oxoadipate + L-Glutamate (R01939, EC 2.6.1.39). Catalysed by 2-aminoadipate transaminase: CD934_17405.
meso-2,6-Diaminoheptanedioate => UDP-N-acetylmuramoyl-L-alanyl-gamma-D-glutamyl-meso-2,6-diaminopimelate. ATP + UDP-N-acetylmuramoyl-L-alanyl-D-glutamate + meso-2,6-Diaminoheptanedioate <=> ADP + Orthophosphate + UDP-N-acetylmuramoyl-L-alanyl-gamma-D-glutamyl-meso-2,6-diaminopimelate (R02788, EC 6.3.2.13). Catalysed by UDP-N-acetylmuramoyl-L-alanyl-D-glutamate--2,6-diaminopimelate ligase: CD934_25070.
UDP-N-acetylmuramoyl-L-alanyl-gamma-D-glutamyl-meso-2,6-diaminopimelate => UDP-N-acetylmuramoyl-L-alanyl-D-glutamyl-6-carboxy-L-lysyl-D-alanyl-D-alanine. ATP + UDP-N-acetylmuramoyl-L-alanyl-gamma-D-glutamyl-meso-2,6-diaminopimelate + D-Alanyl-D-alanine <=> ADP + Orthophosphate + UDP-N-acetylmuramoyl-L-alanyl-D-glutamyl-6-carboxy-L-lysyl-D-alanyl-D-alanine (R04617, EC 6.3.2.10). Catalysed by UDP-N-acetylmuramoyl-tripeptide--D-alanyl-D-alanine ligase: CD934_25075.
L-Homoserine <=> L-Aspartate 4-semialdehyde. L-Homoserine + NAD+ <=> L-Aspartate 4-semialdehyde + NADH + H+ (R01773, EC 1.1.1.3). Catalysed by homoserine dehydrogenase: CD934_10330.
L-Homoserine <=> L-Aspartate 4-semialdehyde. L-Homoserine + NADP+ <=> L-Aspartate 4-semialdehyde + NADPH + H+ (R01775, EC 1.1.1.3). Catalysed by homoserine dehydrogenase: CD934_10330.

The pathway described above: Lysine biosynthesis - Streptomyces calvus
KEGG pathway sast00300
Class: Metabolism > Amino acid metabolism

## Modules complete in this genome
Lysine biosynthesis, succinyl-DAP pathway, aspartate => lysine (M00016)
